AMP biosynthesis via de novo pathway in Pandoraea pneumonica

Class: Purine metabolism. Proteins placed by automatic annotation (unreviewed entries).

Sub-pathway: AMP from IMP
Step 1 of 2: adenylosuccinate synthase (EC 6.3.4.4). Genes: purA (PPN31114_01330, A0A5E4TB62), purA_2 (PPN31114_02633, A0A5E4VF40)
  IMP + L-aspartate + GTP = N(6)-(1,2-dicarboxyethyl)-AMP + GDP + phosphate + 2 H(+) [RHEA:15753]
Step 2 of 2: adenylosuccinate lyase (EC 4.3.2.2). Genes: PPN31114_03071 (A0A5E4W8J3)
  N(6)-(1,2-dicarboxyethyl)-AMP = fumarate + AMP [RHEA:16853]
  (2S)-2-[5-amino-1-(5-phospho-beta-D-ribosyl)imidazole-4-carboxamido]succinate = 5-amino-1-(5-phospho-beta-D-ribosyl)imidazole-4-carboxamide + fumarate [RHEA:23920]
